Organism: Glacieibacterium frigidum. Proteins placed by automatic annotation (unreviewed entries).

Member: cytochrome-c oxidase (EC 7.1.1.9). Genes: ctaD (FMM06_10925, A0A552U7M5)
  4 Fe(II)-[cytochrome c] + O2 + 8 H(+)(in) = 4 Fe(III)-[cytochrome c] + 2 H2O + 4 H(+)(out) [RHEA:11436]

Pathway: oxidative phosphorylation (energy metabolism) in Glacieibacterium frigidum.
